Heme biosynthesis in Frigidibacter mobilis cai42

Genome GCF_001620265.1 (Alphaproteobacteria); 8 of 14 orthologous groups present.

- GlnS, Glutamyl-tRNA synthetase (COG0008; EC 6.1.1.17): AKL17_RS01190 (WP_066808848.1, 444 aa), AKL17_RS09145 (WP_066812755.1, 286 aa), AKL17_RS09205 (WP_066812778.1, 472 aa)
  tRNA(Glu) + L-glutamate + ATP = L-glutamyl-tRNA(Glu) + AMP + diphosphate
- HemB, Delta-aminolevulinic acid dehydratase (porphobilinogen synthase) (COG0113; EC 4.2.1.24): AKL17_RS12415 (WP_066813885.1, 331 aa)
  2 5-aminolevulinate = porphobilinogen + 2 H2O + H(+)
- HemC, Porphobilinogen deaminase (COG0181; EC 2.5.1.61): AKL17_RS22410 (WP_166507240.1, 312 aa)
  4 porphobilinogen + H2O = hydroxymethylbilane + 4 NH4(+)
- HemD, Uroporphyrinogen-III synthase (COG1587; EC 4.2.1.75): AKL17_RS21545 (WP_066817508.1, 239 aa)
  hydroxymethylbilane = uroporphyrinogen III + H2O
- HemE, Uroporphyrinogen-III decarboxylase (COG0407; EC 4.1.1.37): AKL17_RS22405 (WP_066817958.1, 347 aa)
  uroporphyrinogen III + 4 H(+) = coproporphyrinogen III + 4 CO2
- HemF, Coproporphyrinogen III oxidase, oxygen-dependent (COG0408; EC 1.3.3.3): AKL17_RS22395 (WP_066817952.1, 299 aa)
  coproporphyrinogen III + O2 + 2 H(+) = protoporphyrinogen IX + 2 CO2 + 2 H2O
- HemN, Coproporphyrinogen III oxidase, SAM-dependent (COG0635; EC 1.3.98.3): AKL17_RS21325 (WP_066817394.1, 383 aa), AKL17_RS22305 (WP_066817908.1, 451 aa)
  coproporphyrinogen III + 2 S-adenosyl-L-methionine = protoporphyrinogen IX + 2 5'-deoxyadenosine + 2 L-methionine + 2 CO2
- HemJ, Protoporphyrinogen oxidase HemJ (COG1981; EC 1.3.99.-): AKL17_RS09915 (WP_066813028.1, 211 aa)
Not found in this genome: HemA (COG0373), HemL (COG0001), FldA (COG0716), HemY (COG1232), HemH (COG0276), CysG2 (COG1648)
